L-phenylalanine biosynthesis in Gaeumannomyces tritici R3-111a-1

Class: Amino-acid biosynthesis. Proteins placed by automatic annotation (unreviewed entries).

Other members. Genes: 20350025 (J3P7S5)
